EMBL GEMs Clostridium cellulolyticum H10 H10 ATCC 35319: Alternate Carbon Metabolism
Organism: Clostridium cellulolyticum H10 H10 ATCC 35319
65 reactions and 71 genes.
The model file names no subsystems; reactions are grouped by the subsystem or pathway that their identifiers have in BiGG, VMH, KEGG or MetaCyc, so a group may be only a fragment of its pathway.

1. 5-dehydro-D-gluconate reductase (5DGLCNR), EC 1.1.1.69
   5-Dehydro-D-gluconate + H+ + NADPH ⇌ D-Gluconate + NADP+  (cytosol)
   Genes: WP_015926033.1

2. Alcohol dehydrogenase (butanol) (ALCD4), EC 1.1.1, 1.1.1.-
   NAD+ + Butanol ⇌ Butanal + H+ + NADH  (cytosol)
   Genes: WP_015926546.1

3. Allantoate amidohydrolase (ALLTAMH), EC 3.5.3.9
   Allantoate + 2 H+ + 2 H2O → CO2 + 2 Ammonium + (-)-Ureidoglycolate  (cytosol)

4. N-acetyl-D-mannosamine kinase (AMANK), EC 2.7.1.60
   N-Acetyl-D-mannosamine + ATP → N-Acetyl-D-mannosamine 6-phosphate + ADP + H+  (cytosol)
   Genes: WP_015925627.1 or WP_015925722.1

5. N-acetylmannosamine 6-phosphate epimerase (AMANAPEr), EC 5.1.3.9
   N-Acetyl-D-mannosamine 6-phosphate ⇌ N-Acetyl-D-glucosamine 6-phosphate  (cytosol)

6. N-acetylglucosamine-6-phosphate deacetylase (AGDC), EC 3.5.1.25
   N-Acetyl-D-glucosamine 6-phosphate + H2O → Acetate + D-Glucosamine 6-phosphate  (cytosol)
   Genes: WP_015924338.1

7. L-fucose isomerase (ARABDI), EC 5.3.1.3
   D Arabinose ⇌ D-Ribulose  (cytosol)
   Genes: WP_015925163.1

8. L-arabinose isomerase (ARAI), EC 5.3.1.4
   L-Arabinose ⇌ L-Ribulose  (cytosol)
   Genes: WP_015924551.1

9. L-ribulokinase (L-ribulose) (RBK_L1), EC 2.7.1.16
   ATP + L-Ribulose → ADP + H+ + L-Ribulose 5-phosphate  (cytosol)
   Genes: WP_015924525.1 or WP_015926808.1

10. L-ribulose-phosphate 4-epimerase (RBP4E), EC 5.1.3.4
   L-Ribulose 5-phosphate ⇌ D-Xylulose 5-phosphate  (cytosol)
   Genes: WP_015926807.1

11. Arginine deiminase (ARGDr), EC 3.5.3.6
   L-Arginine + H2O → L-Citrulline + Ammonium  (cytosol)
   Genes: WP_015926724.1

12. 3,5-cyclic-nucleotide phosphodiesterase (CDGUNPD)
   H2O + Cyclic diguanosine monophosphate → H+ + 5-Phosphoguanylyl(3->5)guanosine  (cytosol)
   Genes: WP_012634646.1 or WP_015924176.1 or WP_015924918.1 or WP_015925342.1 or WP_015925552.1 or WP_015925558.1

13. Deoxyribokinase (DRBK), EC 2.7.1.15
   ATP + Deoxyribose → 2-Deoxy-D-ribose 5-phosphate + ADP + H+  (cytosol)

14. Deoxyribose-phosphate aldolase (DRPA), EC 4.1.2.4
   2-Deoxy-D-ribose 5-phosphate → Acetaldehyde + Glyceraldehyde 3-phosphate  (cytosol)
   Genes: WP_015924546.1

15. Tagatose-bisphosphate aldolase (TGBPA), EC 4.1.2.40
   D-Tagatose 1,6-biphosphate ⇌ Dihydroxyacetone phosphate + Glyceraldehyde 3-phosphate  (cytosol)

16. Alkaline phosphatase (ALKP), EC 3.1.3.2
   Dihydroxyacetone phosphate + H2O → Dihydroxyacetone + Phosphate  (cytosol)
   Genes: WP_095206818.1

17. Glycerol-3-phosphate dehydrogenase (NADP) (G3PD2), EC 1.1.1.94
   Glycerol 3-phosphate + NADP+ ⇌ Dihydroxyacetone phosphate + H+ + NADPH  (cytosol)
   Genes: WP_015925573.1

18. Phosphopentomutase 2 (deoxyribose) (PPM2), EC 5.4.2.7
   2-Deoxy-D-ribose 1-phosphate ⇌ 2-Deoxy-D-ribose 5-phosphate  (cytosol)
   Genes: WP_015926553.1

19. Beta-fructofuranosidase (FFSD), EC 3.2.1.26
   H2O + Sucrose 6-phosphate → D-Fructose + D-Glucose 6-phosphate  (cytosol)
   Genes: WP_015924194.1

20. Hexokinase (D-fructose:ATP) (HEX7), EC 2.7.1.4
   ATP + D-Fructose → ADP + D-Fructose 6-phosphate + H+  (cytosol)
   Genes: WP_015924474.1 or WP_015926569.1

21. Mannose-6-phosphate isomerase (MAN6PI), EC 5.3.1.8
   D-Mannose 6-phosphate ⇌ D-Fructose 6-phosphate  (cytosol)
   Genes: WP_015924689.1

22. Xylose isomerase (XYLI2), EC 5.3.1.5
   D-Glucose ⇌ D-Fructose  (cytosol)
   Genes: WP_015926769.1

23. Phosphoglucomutase (PGMT), EC 5.4.2.5
   D-Glucose 1-phosphate ⇌ D-Glucose 6-phosphate  (cytosol)
   Genes: WP_015925690.1

24. A-galactosidase (melibiose) (GALS3), EC 3.2.1.22
   H2O + Melibiose → D-Galactose + D-Glucose  (cytosol)
   Genes: WP_015924521.1 or WP_015924523.1 or WP_015926766.1

25. Galactokinase (GALKr), EC 2.7.1.6
   ATP + D-Galactose ⇌ ADP + Alpha-D-Galactose 1-phosphate + H+  (cytosol)
   Genes: WP_015926586.1

26. UDPglucose--hexose-1-phosphate uridylyltransferase (UGLT), EC 2.7.7.12
   Alpha-D-Galactose 1-phosphate + UDPglucose ⇌ D-Glucose 1-phosphate + UDPgalactose  (cytosol)

27. UDPglucose 4-epimerase (UDPG4E), EC 5.1.3.2
   UDPglucose ⇌ UDPgalactose  (cytosol)
   Genes: WP_012634816.1 or WP_015924488.1 or WP_015924490.1 or WP_015925279.1 or WP_015926585.1

28. Galactitol-1-phosphate dehydrogenase (GLTPD), EC 1.1.1.251, 1.1.1.
   Galactitol 1-phosphate + NAD+ ⇌ H+ + NADH + D-Tagatose 6-phosphate  (cytosol)
   Genes: WP_015924526.1

29. Phosphofructokinase (PFK_2), EC 2.7.1.56
   ATP + D-Tagatose 6-phosphate → ADP + H+ + D-Tagatose 1,6-biphosphate  (cytosol)
   Genes: WP_015925658.1 or WP_015926027.1

30. Glycerol kinase (GLYK), EC 2.7.1.30
   ATP + Glycerol → ADP + Glycerol 3-phosphate + H+  (cytosol)
   Genes: WP_015926010.1

31. Glucuronate isomerase (D-glucuronate) (GUI1), EC 5.3.1.12
   D-Glucuronate ⇌ D-Fructuronate  (cytosol)
   Genes: WP_015925142.1

32. Mannonate oxidoreductase (MANAO), EC 1.1.1.57
   D-Mannonate + NAD+ ⇌ D-Fructuronate + H+ + NADH  (cytosol)
   Genes: WP_012634593.1

33. Glucuronate isomerase (D-galacturonate) (GUI2), EC 5.3.1.12
   D-Galacturonate ⇌ D-Tagaturonate  (cytosol)
   Genes: WP_015925142.1

34. Hexokinase (D-mannose:ATP) (HEX4), EC 2.7.1.7
   ATP + D-Mannose → ADP + H+ + D-Mannose 6-phosphate  (cytosol)
   Genes: WP_015926569.1

35. Phosphomannomutase (PMANM), EC 5.4.2.8
   D-Mannose 1-phosphate ⇌ D-Mannose 6-phosphate  (cytosol)
   Genes: WP_015924916.1 or WP_081436722.1

36. Hydroxypyruvate reductase (NADH) (HPYRRx), EC 1.1.1.81
   H+ + Hydroxypyruvate + NADH → (R)-Glycerate + NAD+  (cytosol)
   Genes: WP_015924699.1 or WP_015926765.1

37. Ketoinositol reductase (INOSR)
   Myo-Inositol + NADP+ ⇌ H+ + NADPH + 2-Inosose  (cytosol)
   Genes: WP_015924639.1

38. B-galactosidase (LACZ), EC 3.2.1.23
   H2O + Lactose → D-Galactose + D-Glucose  (cytosol)
   Genes: WP_012634655.1 or WP_015924532.1 or WP_015924744.1 or WP_015925869.1

39. B-galactosidase (LACZpp), EC 3.2.1.23
   H2O + Lactose → D-Galactose + D-Glucose  (periplasm)
   Genes: WP_012634655.1 or WP_015924651.1

40. Malate decarboxylating oxidoreductase (decarboxylating) (MALDDH), EC 1.1.1.83
   D-Malate + NAD+ → CO2 + NADH + Pyruvate  (cytosol)
   Genes: WP_015925982.1

41. Methylisocitrate lyase (MCITL2), EC 4.1.3.30
   Methylisocitrate ⇌ Pyruvate + Succinate  (cytosol)

42. Maltodextrin glucosidase (maltoheptaose) (MLTG5), EC 3.2.1.20
   H2O + Maltoheptaose → D-Glucose + Maltohexaose  (cytosol)
   Genes: WP_015924523.1

43. Maltodextrin glucosidase (maltohexaose) (MLTG4), EC 3.2.1.20
   H2O + Maltohexaose → D-Glucose + Maltopentaose  (cytosol)
   Genes: WP_015924523.1

44. Maltodextrin glucosidase (maltopentaose) (MLTG3), EC 3.2.1.74
   H2O + Maltopentaose → D-Glucose + Maltotetraose  (cytosol)
   Genes: WP_015924523.1

45. Maltodextrin glucosidase (maltotetraose) (MLTG2)
   H2O + Maltotetraose → D-Glucose + Maltotriose  (cytosol)
   Genes: WP_015924523.1

46. Maltodextrin glucosidase (maltotriose) (MLTG1), EC 3.2.1.20
   H2O + Maltotriose → D-Glucose + Maltose  (cytosol)
   Genes: WP_015924523.1

47. D-mannonate hydrolyase (MNNH), EC 4.2.1.8
   D-Mannonate → 2-Dehydro-3-deoxy-D-gluconate + H2O  (cytosol)
   Genes: WP_012634594.1

48. 2-dehydro-3-deoxygluconokinase (DDGLK), EC 2.7.1.45
   2-Dehydro-3-deoxy-D-gluconate + ATP → 2-Dehydro-3-deoxy-D-gluconate 6-phosphate + ADP + H+  (cytosol)
   Genes: WP_015926539.1

49. 2-Oxobutanoate formate lyase (OBTFL), EC 2.3.1.54
   2-Oxobutanoate + CoA → Formate + Propanoyl-CoA  (cytosol)
   Genes: WP_015925997.1 or (WP_015925996.1 and WP_015925997.1)

50. 2-methylcitrate synthase (MCITS), EC 2.3.3.5
   H2O + Oxaloacetate + Propanoyl-CoA → 2-Methylcitrate + CoA + H+  (cytosol)
   Genes: WP_015925986.1

51. Pyruvate synthase (POR3b)
   2-Oxobutanoate + CoA + Ferredoxin (oxidized form 4:2) ⇌ CO2 + H+ + Propanoyl-CoA + Ferredoxin (reduced form 4:2)  (cytosol)
   Genes: WP_015924107.1 and WP_015924108.1 and WP_015924109.1 and WP_015924110.1

52. 4-methyl-2-oxopentaoate dehydrogenase (ferredoxin) (VOR1b)
   4-Methyl-2-oxopentanoate + CoA + Ferredoxin (oxidized form 4:2) ⇌ CO2 + H+ + Isovaleryl-CoA + Ferredoxin (reduced form 4:2)  (cytosol)
   Genes: WP_015924107.1 and WP_015924108.1 and WP_015924109.1 and WP_015924110.1

53. 3-methyl-2-oxobutanoate dehydrogenase (ferredoxin) (VOR2b)
   3-Methyl-2-oxobutanoate + CoA + Ferredoxin (oxidized form 4:2) ⇌ CO2 + H+ + Isobutyryl-CoA + Ferredoxin (reduced form 4:2)  (cytosol)
   Genes: WP_015924107.1 and WP_015924108.1 and WP_015924109.1 and WP_015924110.1

54. 3-methyl-2-oxopentanoate dehydrogenase (ferredoxin) (VOR3b)
   (S)-3-Methyl-2-oxopentanoate + CoA + Ferredoxin (oxidized form 4:2) ⇌ CO2 + H+ + 2-Methylbutanoyl-CoA + Ferredoxin (reduced form 4:2)  (cytosol)
   Genes: WP_015924107.1 and WP_015924108.1 and WP_015924109.1 and WP_015924110.1

55. Phosphate acetyltransferase (PTA2), EC 2.3.1.8
   Phosphate + Propanoyl-CoA → CoA + Propanoyl phosphate  (cytosol)

56. Propionate kinase (PPAKr), EC 2.7.2.15
   ADP + Propanoyl phosphate ⇌ ATP + Propionate (n-C3:0)  (cytosol)
   Genes: WP_015925578.1

57. Phenylacetate-CoA ligase (PACCOAL), EC 6.2.1.30
   ATP + CoA + Phenylacetic acid → AMP + Phenylacetyl-CoA + Diphosphate  (cytosol)
   Genes: WP_015924218.1 or WP_015924892.1

58. Phosphoglycolate phosphatase (PGLYCP), EC 3.1.3.18
   2-Phosphoglycolate + H2O → Glycolate + Phosphate  (cytosol)
   Genes: WP_012634467.1 or WP_015925543.1 or WP_015925898.1

59. Phosphopentomutase (PPM), EC 5.4.2, 5.4.2.2, 5.4.2.7
   Alpha-D-Ribose 1-phosphate ⇌ Alpha-D-Ribose 5-phosphate  (cytosol)
   Genes: WP_015926553.1

60. Ribokinase (RBK), EC 2.7.1.15
   ATP + D-Ribose → ADP + H+ + Alpha-D-Ribose 5-phosphate  (cytosol)
   Genes: WP_015924595.1 or WP_041707062.1

61. Sucrose hydrolyzing enzyme (SUCR), EC 3.2.1.48
   H2O + Sucrose → D-Fructose + D-Glucose  (cytosol)
   Genes: WP_015924194.1

62. Xylose isomerase (XYLI1), EC 5.3.1.5
   D-Xylose ⇌ D-Xylulose  (cytosol)
   Genes: WP_015926769.1

63. Xylulokinase (XYLK), EC 2.7.1.17
   ATP + D-Xylulose → ADP + H+ + D-Xylulose 5-phosphate  (cytosol)
   Genes: WP_015926771.1

64. L-xylulokinase (XYLK2), EC 2.7.1.53
   ATP + L-Xylulose → ADP + H+ + L-Xylulose 5-phosphate  (cytosol)

65. L-xylulose 5-phosphate 3-epimerase (X5PL3E), EC 5.1.3.22
   L-Xylulose 5-phosphate → L-Ribulose 5-phosphate  (cytosol)
   Genes: WP_015926807.1

Genes: WP_015926033.1, WP_015924338.1, WP_015926546.1, WP_095206818.1, WP_015925627.1, WP_015925722.1, WP_015925163.1, WP_015924551.1, WP_015926724.1, WP_012634646.1, WP_015924176.1, WP_015924918.1, WP_015925342.1, WP_015925552.1, WP_015925558.1, WP_015926539.1, WP_015924546.1, WP_015924194.1, WP_015925573.1, WP_015926586.1, WP_015924521.1, WP_015924523.1, WP_015926766.1, WP_015924526.1, WP_015926010.1, WP_015925142.1, WP_015926569.1, WP_015924474.1, WP_015924699.1, WP_015926765.1, WP_015924639.1, WP_012634655.1, WP_015924532.1, WP_015924744.1, WP_015925869.1, WP_015924651.1, WP_015925982.1, WP_015924689.1, WP_012634593.1, WP_015925986.1, WP_012634594.1, WP_015925997.1, WP_015925996.1, WP_015924218.1, WP_015924892.1, WP_015925658.1, WP_015926027.1, WP_012634467.1, WP_015925543.1, WP_015925898.1, WP_015925690.1, WP_015924916.1, WP_081436722.1, WP_015924107.1, WP_015924108.1, WP_015924109.1, WP_015924110.1, WP_015925578.1, WP_015926553.1, WP_015924595.1, WP_041707062.1, WP_015924525.1, WP_015926808.1, WP_015926807.1, WP_012634816.1, WP_015924488.1, WP_015924490.1, WP_015925279.1, WP_015926585.1, WP_015926769.1, WP_015926771.1